Organism: Coffea canephora
Source: MapMan bin assignment (PLAZA 5.0)

Component (1):
Cc09_g05790

Component (2):
Cc00_g04450, Cc01_g19630

Component (4):
Cc01_g20840, Cc03_g13840, Cc06_g12850, Cc11_g06600

Component (9):
Cc00_g23360, Cc00_g35500, Cc02_g33850, Cc07_g21070, Cc07_g21080, Cc07_g21090, Cc07_g21110, Cc07_g21140, Cc07_g21150

Component (1):
Cc04_g00460

Component (1):
Cc02_g10590

Component (1):
Cc06_g06010

MapMan bin: RNA processing > pre-mRNA splicing > U1/U2/U4/U5-associated Sm accessory ribonucleoprotein complex
Identifier: 16.2.2
Parent bin: RNA processing > pre-mRNA splicing
Child terms with annotated genes: RNA processing > pre-mRNA splicing > U1/U2/U4/U5-associated Sm accessory ribonucleoprotein complex > component Sm-B (1); RNA processing > pre-mRNA splicing > U1/U2/U4/U5-associated Sm accessory ribonucleoprotein complex > component Sm-D1 (2); RNA processing > pre-mRNA splicing > U1/U2/U4/U5-associated Sm accessory ribonucleoprotein complex > component Sm-D2 (4); RNA processing > pre-mRNA splicing > U1/U2/U4/U5-associated Sm accessory ribonucleoprotein complex > component Sm-D3 (9); RNA processing > pre-mRNA splicing > U1/U2/U4/U5-associated Sm accessory ribonucleoprotein complex > component Sm-E (1); RNA processing > pre-mRNA splicing > U1/U2/U4/U5-associated Sm accessory ribonucleoprotein complex > component Sm-F (1); RNA processing > pre-mRNA splicing > U1/U2/U4/U5-associated Sm accessory ribonucleoprotein complex > component Sm-G (1)
